One subsystem of EMBL GEMs Methylophilus rhizosphaerae CBMB127, a genome-scale metabolic model of Methylophilus rhizosphaerae CBMB127: 26 reactions and 21 genes.
The model file names no subsystems; reactions are grouped by the subsystem or pathway that their identifiers have in BiGG, VMH, KEGG or MetaCyc, so a group may be only a fragment of its pathway.

reaction | equation | compartment | EC | gene rule | PMID
Murein D,D-endopeptidase (murein5px4p) (periplasm) | H2O + Two disacharide linked murein units, pentapeptide crosslinked tetrapeptide (A2pm->D-ala) (middle of chain) => Two linked disacharide pentapeptide and tetrapeptide murein units (uncrosslinked, middle of chain) | periplasm | - | WP_091471744.1 or WP_091471904.1 | -
Murein D,D-endopeptidase (murein4px4px4p) (periplasm) | H2O + Three disacharide linked murein units (tetrapeptide crosslinked tetrapeptide (A2pm->D-ala) & tetrapeptide corsslinked tetrapeptide (A2pm->D-ala)) (middle of chain) => Three disacharide linked murein units (tetrapeptide crosslinked tetrapeptide (A2pm->D-ala), one uncrosslinked tetrapaptide) (middle of chain) | periplasm | - | WP_091471744.1 or WP_091471904.1 | -
Murein lytic transglycosylase (murein4px4p4p) (periplasm) | Three disacharide linked murein units (tetrapeptide crosslinked tetrapeptide (A2pm->D-ala), one uncrosslinked tetrapaptide) (middle of chain) => N-Acetyl-D-glucosamine(anhydrous)N-Acetylmuramyl-tetrapeptide + Two disacharide linked murein units, tetrapeptide corsslinked tetrapeptide (A2pm->D-ala) (middle of chain) | periplasm | - | WP_091470402.1 or WP_091470533.1 or WP_091471175.1 or WP_091471680.1 or WP_091471790.1 or WP_091471896.1 | -
N-Acetyl-D-glucosamine(anhydrous)N-Acetylmuramyl-tetrapeptide amidase (periplasm) | N-Acetyl-D-glucosamine(anhydrous)N-Acetylmuramyl-tetrapeptide + H2O => L-alanine-D-glutamate-meso-2,6-diaminoheptanedioate-D-alanine + N-Acetyl-D-glucosamine(anhydrous)N-Acetylmuramic acid | periplasm | - | WP_091470700.1 | -
Tetrapeptide (LalaDgluMdapDala) transport via ABC system (periplasm) | ATP [cytosol] + H2O [cytosol] + L-alanine-D-glutamate-meso-2,6-diaminoheptanedioate-D-alanine [periplasm] => L-alanine-D-glutamate-meso-2,6-diaminoheptanedioate-D-alanine [cytosol] + ADP [cytosol] + H+ [cytosol] + Phosphate [cytosol] | several | - | - | -
UDP-N-acetylmuramate:L-alanyl-gamma-D-glutamyl-meso-diaminopimelate-D-alanine ligase | L-alanine-D-glutamate-meso-2,6-diaminoheptanedioate-D-alanine + ATP + UDP-N-acetylmuramate => ADP + H+ + Phosphate + UDP-N-acetylmuramoyl-L-alanyl-D-gamma-glutamyl-meso-2,6-diaminopimelate-D-alanine | cytosol | - | WP_091472170.1 | -
UDP-N-acetylmuramoyl-L-alanyl-D-gamma-glutamyl-meso-2,6-diaminopimelate-D-alanine L,D-carboxypeptidase | H2O + UDP-N-acetylmuramoyl-L-alanyl-D-gamma-glutamyl-meso-2,6-diaminopimelate-D-alanine => D-Alanine + UDP-N-acetylmuramoyl-L-alanyl-D-gamma-glutamyl-meso-2,6-diaminopimelate | cytosol | - | - | -
GlcNAc-anhMurNAc transport in via proton symport (periplasm) | N-Acetyl-D-glucosamine(anhydrous)N-Acetylmuramic acid [periplasm] + H+ [periplasm] => N-Acetyl-D-glucosamine(anhydrous)N-Acetylmuramic acid [cytosol] + H+ [cytosol] | several | - | WP_091472156.1 | -
N-Acetyl-D-glucosamine(anhydrous)N-Acetylmuramyl beta -1,4-N-acetylglucosaminidase | N-Acetyl-D-glucosamine(anhydrous)N-Acetylmuramic acid + H2O => N-Acetyl-D-glucosamine + 1,6-anhydrous-N-Acetylmuramate | cytosol | - | WP_091469297.1 or WP_091470713.1 | -
N-acetylglucosamine kinase | N-Acetyl-D-glucosamine + ATP => N-Acetyl-D-glucosamine 6-phosphate + ADP + H+ | cytosol | 2.7.1.59 | - | -
1,6-anhydrous-N-Acetylmuramate kinase | 1,6-anhydrous-N-Acetylmuramate + ATP + H2O => N-acetylmuramate 6-phosphate + ADP + H+ | cytosol | - | WP_091471479.1 | -
GlcNAc-anhMurNAc tetrapeptide transport in via proton symport (periplasm) | N-Acetyl-D-glucosamine(anhydrous)N-Acetylmuramyl-tetrapeptide [periplasm] + H+ [periplasm] => N-Acetyl-D-glucosamine(anhydrous)N-Acetylmuramyl-tetrapeptide [cytosol] + H+ [cytosol] | several | - | WP_091472156.1 | -
N-Acetyl-D-glucosamine(anhydrous)N-Acetylmuramyl-tetrapeptide amidase | N-Acetyl-D-glucosamine(anhydrous)N-Acetylmuramyl-tetrapeptide + H2O => L-alanine-D-glutamate-meso-2,6-diaminoheptanedioate-D-alanine + N-Acetyl-D-glucosamine(anhydrous)N-Acetylmuramic acid | cytosol | - | WP_091471507.1 | -
N-Acetyl-D-glucosamine(anhydrous)N-Acetylmuramyl-tetrapeptide beta -1,4-N-acetylglucosaminidase | N-Acetyl-D-glucosamine(anhydrous)N-Acetylmuramyl-tetrapeptide + H2O => N-Acetyl-D-glucosamine + 1,6-anhydrous-N-Acetylmuramyl-tetrapeptide | cytosol | - | WP_091469297.1 or WP_091470713.1 | -
Anhydrous-N-Acetylmuramyl-tetrapeptide amidase | 1,6-anhydrous-N-Acetylmuramyl-tetrapeptide + H2O => L-alanine-D-glutamate-meso-2,6-diaminoheptanedioate-D-alanine + 1,6-anhydrous-N-Acetylmuramate | cytosol | - | WP_091471507.1 | -
Murein D,D-endopeptidase (murein4px4p) (periplasm) | H2O + Two disacharide linked murein units, tetrapeptide corsslinked tetrapeptide (A2pm->D-ala) (middle of chain) => Two linked disacharide tetrapeptide murein units (uncrosslinked, middle of chain) | periplasm | - | WP_091471744.1 or WP_091471904.1 | -
Murein lytic transglycosylase (murein4p4p) (periplasm) | Two linked disacharide tetrapeptide murein units (uncrosslinked, middle of chain) => 2 N-Acetyl-D-glucosamine(anhydrous)N-Acetylmuramyl-tetrapeptide | periplasm | - | WP_091470402.1 or WP_091470533.1 or WP_091471175.1 or WP_091471680.1 or WP_091471790.1 or WP_091471896.1 | -
Murein L,D-endopeptidase (murein5px3p) (periplasm) | H2O + Two disacharide linked murein units, pentapeptide corsslinked tripeptide (A2pm->A2pm) (middle of chain) => Two linked disacharide pentapeptide and tripeptide murein units (uncrosslinked, middle of chain) | periplasm | - | WP_091469718.1 or WP_091469722.1 or WP_091470851.1 or WP_091471099.1 or WP_091471421.1 or WP_091472617.1 | -
Murein lytic transglycosylase (murein4p3p) (periplasm) | Two linked disacharide tetrapeptide and tripeptide murein units (uncrosslinked, middle of chain) => N-Acetyl-D-glucosamine(anhydrous)N-Acetylmuramyl-tripeptide + N-Acetyl-D-glucosamine(anhydrous)N-Acetylmuramyl-tetrapeptide | periplasm | - | WP_091470402.1 or WP_091470533.1 or WP_091471175.1 or WP_091471680.1 or WP_091471790.1 or WP_091471896.1 | -
N-Acetyl-D-glucosamine(anhydrous)N-Acetylmuramyl-tripeptide amidase (periplasm) | N-Acetyl-D-glucosamine(anhydrous)N-Acetylmuramyl-tripeptide + H2O => L-alanine-D-glutamate-meso-2,6-diaminoheptanedioate + N-Acetyl-D-glucosamine(anhydrous)N-Acetylmuramic acid | periplasm | - | WP_091470700.1 | -
GlcNAc-anhMurNAc tripeptide transport in via proton symport (periplasm) | N-Acetyl-D-glucosamine(anhydrous)N-Acetylmuramyl-tripeptide [periplasm] + H+ [periplasm] => N-Acetyl-D-glucosamine(anhydrous)N-Acetylmuramyl-tripeptide [cytosol] + H+ [cytosol] | several | - | WP_091472156.1 | -
N-Acetyl-D-glucosamine(anhydrous)N-Acetylmuramyl-tripeptide amidase | N-Acetyl-D-glucosamine(anhydrous)N-Acetylmuramyl-tripeptide + H2O => L-alanine-D-glutamate-meso-2,6-diaminoheptanedioate + N-Acetyl-D-glucosamine(anhydrous)N-Acetylmuramic acid | cytosol | - | WP_091471507.1 | -
UDP-N-acetylmuramate:L-alanyl-gamma-D-glutamyl-meso-diaminopimelate ligase | L-alanine-D-glutamate-meso-2,6-diaminoheptanedioate + ATP + UDP-N-acetylmuramate => ADP + H+ + Phosphate + UDP-N-acetylmuramoyl-L-alanyl-D-gamma-glutamyl-meso-2,6-diaminopimelate | cytosol | - | WP_091472170.1 | -
N-Acetyl-D-glucosamine(anhydrous)N-Acetylmuramyl-tripeptide beta -1,4-N-acetylglucosaminidase | N-Acetyl-D-glucosamine(anhydrous)N-Acetylmuramyl-tripeptide + H2O => N-Acetyl-D-glucosamine + 1,6-anhydrous-N-Acetylmuramyl-tripeptide | cytosol | - | WP_091469297.1 or WP_091470713.1 | -
Anhydrous-N-Acetylmuramyl-tripeptide amidase | 1,6-anhydrous-N-Acetylmuramyl-tripeptide + H2O => L-alanine-D-glutamate-meso-2,6-diaminoheptanedioate + 1,6-anhydrous-N-Acetylmuramate | cytosol | - | WP_091471507.1 | -
Murein lytic transglycosylase (murein3p3p) (periplasm) | Two linked disacharide tripeptide murein units (uncrosslinked, middle of chain) => 2 N-Acetyl-D-glucosamine(anhydrous)N-Acetylmuramyl-tripeptide | periplasm | - | WP_091470402.1 or WP_091470533.1 or WP_091471175.1 or WP_091471680.1 or WP_091471790.1 or WP_091471896.1 | -

Genes: WP_091471507.1, WP_091470700.1, WP_091469297.1, WP_091470713.1, WP_091472156.1, WP_091471479.1, WP_091471744.1, WP_091471904.1, WP_091469718.1, WP_091469722.1, WP_091470851.1, WP_091471099.1, WP_091471421.1, WP_091472617.1, WP_091470402.1, WP_091470533.1, WP_091471175.1, WP_091471680.1, WP_091471790.1, WP_091471896.1, WP_091472170.1

Subsystem: Murein Recycling